# Lipid metabolism > fatty acid biosynthesis > endoplasmic reticulum-localized fatty acid elongase (FAE) system > very long chain fatty acid elongation > catalytic protein (CER2)

Organism: Zostera marina
Source: MapMan bin assignment (PLAZA 5.0)

Genes assigned to this bin (1):
- Zosma04g07870

Identifier: 5.1.6.2.1
Parent bin: Lipid metabolism > fatty acid biosynthesis > endoplasmic reticulum-localized fatty acid elongase (FAE) system > very long chain fatty acid elongation
